L-tryptophan degradation via kynurenine pathway in Actinacidiphila glaucinigra

Class: Amino-acid degradation. Proteins placed by automatic annotation (unreviewed entries).

Sub-pathway: L-kynurenine from L-tryptophan
Step 1 of 2: tryptophan 2,3-dioxygenase (EC 1.13.11.11). Genes: kynA (SAMN05216252_102553, A0A239BD85)
  L-tryptophan + O2 = N-formyl-L-kynurenine [RHEA:24536]
